Pantothenate and CoA biosynthesis - Neoundibacterium piscinae
KEGG pathway upi00770
Organism: Neoundibacterium piscinae (Prokaryotes > Bacteria > Betaproteobacteria > Neoundibacterium)
Genes are placed on KEGG's reference pathway by orthology. The organism may not use every step.
Class: Metabolism > Metabolism of cofactors and vitamins

Pyrimidine degradation, uracil => beta-alanine, thymine => 3-aminoisobutanoate (module M00046, complete in this genome):
1. Uracil <=> 5,6-Dihydrouracil. 5,6-Dihydrouracil + NAD+ <=> Uracil + NADH + H+ (R00977, EC 1.3.1.1). Catalysed by dihydropyrimidine dehydrogenase (NAD+) subunit PreT: EJG51_008850; dihydropyrimidine dehydrogenase (NAD+) subunit PreA: preA (EJG51_008855).
2. 5,6-Dihydrouracil => 3-Ureidopropionate. 5,6-Dihydrouracil + H2O <=> 3-Ureidopropionate (R02269, EC 3.5.2.2). Catalysed by dihydropyrimidinase: hydA (EJG51_008865).
3. 3-Ureidopropionate => beta-Alanine. 3-Ureidopropionate + H2O <=> beta-Alanine + CO2 + Ammonia (R00905, EC 3.5.1.6). Catalysed by beta-ureidopropionase: EJG51_003055; beta-ureidopropionase / N-carbamoyl-L-amino-acid hydrolase: EJG51_008870.
4. New starting compound: Thymine => (R)-5,6-Dihydrothymine. (R)-5,6-Dihydrothymine + NAD+ <=> Thymine + NADH + H+ (R11026, EC 1.3.1.1). Catalysed by dihydropyrimidine dehydrogenase (NAD+) subunit PreT: EJG51_008850; dihydropyrimidine dehydrogenase (NAD+) subunit PreA: preA.
5. (R)-5,6-Dihydrothymine => (R)-3-Ureidoisobutyrate. (R)-5,6-Dihydrothymine + H2O <=> (R)-3-Ureidoisobutyrate (R03055, EC 3.5.2.2). Catalysed by dihydropyrimidinase: hydA.
6. (R)-3-Ureidoisobutyrate => (R)-3-Amino-2-methylpropanoate. (R)-3-Ureidoisobutyrate + H2O <=> (R)-3-Amino-2-methylpropanoate + CO2 + Ammonia (R04666, EC 3.5.1.6). Catalysed by beta-ureidopropionase: EJG51_003055; beta-ureidopropionase / N-carbamoyl-L-amino-acid hydrolase: EJG51_008870.

Pantothenate biosynthesis, valine/L-aspartate => pantothenate (module M00119, partly present):
1. L-Valine <=> 3-Methyl-2-oxobutanoic acid. Reaction R01214. No gene is listed for this step.
2. 3-Methyl-2-oxobutanoic acid => 2-Dehydropantoate. 5,10-Methylenetetrahydrofolate + 3-Methyl-2-oxobutanoic acid + H2O <=> Tetrahydrofolate + 2-Dehydropantoate (R01226, EC 2.1.2.11). Catalysed by 3-methyl-2-oxobutanoate hydroxymethyltransferase: panB (EJG51_017410).
3. 2-Dehydropantoate <=> (R)-Pantoate. Reaction R02472. No gene is listed for this step.
4. New starting compound: L-Aspartate => beta-Alanine. L-Aspartate <=> beta-Alanine + CO2 (R00489, EC 4.1.1.11). Catalysed by aspartate 1-decarboxylase: EJG51_015440.
5. (R)-Pantoate + beta-Alanine => Pantothenate. ATP + (R)-Pantoate + beta-Alanine <=> AMP + Diphosphate + Pantothenate (R02473, EC 6.3.2.1). Catalysed by pantoate--beta-alanine ligase: EJG51_003925.

Further reactions:
  Pantetheine 4'-phosphate <=> Dephospho-CoA. ATP + Pantetheine 4'-phosphate <=> Diphosphate + Dephospho-CoA (R03035, EC 2.7.7.3). Catalysed by pantetheine-phosphate adenylyltransferase: coaD (EJG51_014570).
  Pantothenate => D-4'-Phosphopantothenate. ATP + Pantothenate <=> ADP + D-4'-Phosphopantothenate (R03018, EC 2.7.1.33). Catalysed by type III pantothenate kinase: EJG51_014125.
  CoA + Apo-[acyl-carrier protein] => Acyl-carrier protein + Adenosine 3',5'-bisphosphate. CoA + Apo-[acyl-carrier protein] <=> Adenosine 3',5'-bisphosphate + Acyl-carrier protein (R01625, EC 2.7.8.7, 2.7.8.-). Catalysed by holo-[acyl-carrier protein] synthase: EJG51_005250; 4'-phosphopantetheinyl transferase: EJG51_000865.
  Pyruvate => (S)-2-Acetolactate. (S)-2-Acetolactate + CO2 <=> 2 Pyruvate (R00226, EC 2.2.1.6). Catalysed by acetolactate synthase I/II/III large subunit: EJG51_003870; acetolactate synthase I/III small subunit: ilvN (EJG51_003865).
  (S)-2-Acetolactate => (R)-2,3-Dihydroxy-3-methylbutanoate. (R)-2,3-Dihydroxy-3-methylbutanoate + NADP+ <=> (S)-2-Acetolactate + NADPH + H+ (R04439, EC 1.1.1.86). Catalysed by ketol-acid reductoisomerase: ilvC (EJG51_003860).
  (R)-2,3-Dihydroxy-3-methylbutanoate => 3-Methyl-2-oxobutanoic acid. (R)-2,3-Dihydroxy-3-methylbutanoate <=> 3-Methyl-2-oxobutanoic acid + H2O (R04441, EC 4.2.1.9). Catalysed by dihydroxy-acid dehydratase: ilvD (EJG51_007395).
  Pantetheine => Pantetheine 4'-phosphate. ATP + Pantetheine <=> ADP + Pantetheine 4'-phosphate (R02971, EC 2.7.1.33). Catalysed by type III pantothenate kinase: EJG51_014125.
  N-((R)-Pantothenoyl)-L-cysteine => (R)-4'-Phosphopantothenoyl-L-cysteine. ATP + N-((R)-Pantothenoyl)-L-cysteine <=> ADP + (R)-4'-Phosphopantothenoyl-L-cysteine (R04391, EC 2.7.1.33). Catalysed by type III pantothenate kinase: EJG51_014125.

Modules complete in this genome:
  Pyrimidine degradation, uracil => beta-alanine, thymine => 3-aminoisobutanoate (M00046)
